MapMan bin: Nucleotide metabolism > purines > GMP biosynthesis > AMP deaminase activities
Species: Actinidia chinensis
Database: MapMan bin assignment (PLAZA 5.0)
Identifier: 6.1.2.1
Parent bin: Nucleotide metabolism > purines > GMP biosynthesis
Child terms with annotated genes: Nucleotide metabolism > purines > GMP biosynthesis > AMP deaminase activities > membrane-associated AMP deaminase (FAC1) (3); Nucleotide metabolism > purines > GMP biosynthesis > AMP deaminase activities > N6-methylated-AMP deaminase (MAPDA/ADAL) (1)

Nucleotide metabolism > purines > GMP biosynthesis > AMP deaminase activities > membrane-associated AMP deaminase (FAC1) (3):
Actinidia27641, Actinidia20746, Actinidia31169

Nucleotide metabolism > purines > GMP biosynthesis > AMP deaminase activities > N6-methylated-AMP deaminase (MAPDA/ADAL) (1):
Actinidia11847
